Organism: Caballeronia terrestris. Proteins placed by automatic annotation (unreviewed entries).

Sub-pathway: L-homoserine from L-aspartate
Step 1 of 3: aspartate kinase (EC 2.7.2.4). Genes: AWB67_03232 (A0A158J3K5)
  L-aspartate + ATP = 4-phospho-L-aspartate + ADP [RHEA:23776]
Step 2 of 3: aspartate-semialdehyde dehydrogenase (EC 1.2.1.11). Genes: asd (AWB67_06648, A0A158KT55)
  L-aspartate 4-semialdehyde + phosphate + NADP(+) = 4-phospho-L-aspartate + NADPH + H(+) [RHEA:24284]

Sub-pathway: O-succinyl-L-homoserine from L-homoserine
Step 1 of 1: homoserine O-succinyltransferase (EC 2.3.1.46). Genes: metXS (AWB67_03774, A0A158JFT0)
  L-homoserine + succinyl-CoA = O-succinyl-L-homoserine + CoA [RHEA:22008]

Sub-pathway: L-homocysteine from O-succinyl-L-homoserine
Step 1 of 1. Genes: metZ (AWB67_01212, A0A158GAE0)
  O-succinyl-L-homoserine + hydrogen sulfide = L-homocysteine + succinate [RHEA:27826]

Sub-pathway: L-methionine from L-homocysteine (MetH route)
Step 1 of 1: methionine synthase (EC 2.1.1.13). Genes: AWB67_01645 (A0A158HCR3)
  (6S)-5-methyl-5,6,7,8-tetrahydrofolate + L-homocysteine = (6S)-5,6,7,8-tetrahydrofolate + L-methionine [RHEA:11172]

Not placed at a step:
Other members. Genes: AWB67_03523 (A0A158J8N0), AWB67_03701 (A0A158JDU4)

Pathway: L-methionine biosynthesis via de novo pathway (amino-acid biosynthesis) in Caballeronia terrestris.
